Organism: Streptomyces mexicanus. Proteins placed by automatic annotation (unreviewed entries).

Member: anhydro-N-acetylmuramic acid kinase (EC 2.7.1.170). Genes: anmK (H1R13_33100, A0A7X1I6D2)
  1,6-anhydro-N-acetyl-beta-muramate + ATP + H2O = N-acetyl-D-muramate 6-phosphate + ADP + H(+) [RHEA:24952]

Pathway: peptidoglycan recycling (cell wall biogenesis) in Streptomyces mexicanus.
